Organism: Zosterops borbonicus. Proteins placed by automatic annotation (unreviewed entries).

Member: L-serine-phosphatidylethanolamine phosphatidyltransferase (EC 2.7.8.29). Genes: HGM15179_005818 (A0A8K1GNP2)
  a 1,2-diacyl-sn-glycero-3-phosphoethanolamine + L-serine = a 1,2-diacyl-sn-glycero-3-phospho-L-serine + ethanolamine [RHEA:27606]
  1-octadecanoyl-2-(5Z,8Z,11Z,14Z)-eicosatetraenoyl-sn-glycero-3-phosphoethanolamine + L-serine = 1-octadecanoyl-2-(5Z,8Z,11Z,14Z)-eicosatetraenoyl-sn-glycero-3-phosphoserine + ethanolamine [RHEA:41500]
  1-(1Z-octadecenyl)-2-(4Z,7Z,10Z,13Z,16Z,19Z-docosahexaenoyl)-sn-glycero-3-phosphoethanolamine + L-serine = 1-(1Z-octadecenyl)-2-(4Z,7Z,10Z,13Z,16Z,19Z-docosahexaenoyl)-sn-glycero-3-phospho-L-serine + ethanolamine [RHEA:41496]
  1-hexadecanoyl-2-(9Z-octadecenoyl)-sn-glycero-3-phosphoethanolamine + L-serine = 1-hexadecanoyl-2-(9Z-octadecenoyl)-sn-glycero-3-phospho-L-serine + ethanolamine [RHEA:41484]
  1-(1Z-octadecenyl)-2-(5Z,8Z,11Z,14Z- eicosatetraenoyl)-sn-glycero-3-phosphoethanolamine + L-serine = 1-(1Z-octadecenyl)-2-(5Z,8Z,11Z,14Z-eicosatetraenoyl)-sn-glycero-3-phospho-L-serine + ethanolamine [RHEA:41604]
  1-octadecanoyl-2-(4Z,7Z,10Z,13Z,16Z,19Z-docosahexaenoyl)-sn-glycero-3-phosphoethanolamine + L-serine = 1-octadecanoyl-2-(4Z,7Z,10Z,13Z,16Z,19Z-docosahexaenoyl)-sn-glycero-3-phosphoserine + ethanolamine [RHEA:41492]
  1-(1Z-octadecenyl)-2-(9Z-octadecenoyl)-sn-glycero-3-phosphoethanolamine + L-serine = 1-(1Z-octadecenyl)-2-(9Z-octadecenoyl)-sn-glycero-3-phospho-L-serine + ethanolamine [RHEA:41600]
  1-hexadecanoyl-2-(4Z,7Z,10Z,13Z,16Z,19Z-docosahexaenoyl)-sn-glycero-3-phosphoethanolamine + L-serine = 1-hexadecanoyl-2-(4Z,7Z,10Z,13Z,16Z,19Z-docosahexaenoyl)-sn-glycero-3-phosphoserine + ethanolamine [RHEA:41488]
  1-octadecanoyl-2-(9Z-octadecenoyl)-sn-glycero-3-phosphoethanolamine + L-serine = 1-octadecanoyl-2-(9Z-octadecenoyl)-sn-glycero-3-phospho-L-serine + ethanolamine [RHEA:40795]
Member: L-serine-phosphatidylethanolamine phosphatidyltransferase (EC 2.7.8.29). Genes: HGM15179_013122 (A0A8K1G9C9)
  a 1,2-diacyl-sn-glycero-3-phosphoethanolamine + L-serine = a 1,2-diacyl-sn-glycero-3-phospho-L-serine + ethanolamine [RHEA:27606]
  a 1,2-diacyl-sn-glycero-3-phosphocholine + L-serine = a 1,2-diacyl-sn-glycero-3-phospho-L-serine + choline [RHEA:45088]

Pathway: phosphatidylserine biosynthesis (phospholipid metabolism) in Zosterops borbonicus.
